A KEGG organism pathway
Organism: Litchfieldia suaedae (Prokaryotes > Bacteria > Bacilli > Litchfieldia)
Genes are placed on KEGG's reference pathway by orthology. The organism may not use every step.

[Reaction sequence 1]
Step 1: Pyruvate + Thiamin diphosphate => 2-(alpha-Hydroxyethyl)thiamine diphosphate. Pyruvate + Thiamin diphosphate <=> 2-(alpha-Hydroxyethyl)thiamine diphosphate + CO2 (R00014, EC 1.2.4.1). Catalysed by pyruvate dehydrogenase E1 component subunit alpha: pdhA (IM538_09990), pdhA (IM538_12505); pyruvate dehydrogenase E1 component subunit beta: IM538_09995.
Step 2: 2-(alpha-Hydroxyethyl)thiamine diphosphate + Enzyme N6-(lipoyl)lysine <=> [Dihydrolipoyllysine-residue acetyltransferase] S-acetyldihydrolipoyllysine + Thiamin diphosphate (R03270, EC 1.2.4.1). Catalysed by pyruvate dehydrogenase E1 component subunit alpha: pdhA; pyruvate dehydrogenase E1 component subunit beta: IM538_09995.
Step 3: [Dihydrolipoyllysine-residue acetyltransferase] S-acetyldihydrolipoyllysine => Acetyl-CoA + Enzyme N6-(dihydrolipoyl)lysine. Acetyl-CoA + Enzyme N6-(dihydrolipoyl)lysine <=> CoA + [Dihydrolipoyllysine-residue acetyltransferase] S-acetyldihydrolipoyllysine (R02569, EC 2.3.1.12). Catalysed by pyruvate dehydrogenase E2 component (dihydrolipoyllysine-residue acetyltransferase): IM538_10000, IM538_12495.
Alternative to steps 1-3: Pyruvate => Acetyl-CoA. Pyruvate + CoA + NAD+ <=> Acetyl-CoA + CO2 + NADH + H+ (R00209, EC 1.2.1.104). Catalysed by pyruvate dehydrogenase E1 component subunit alpha: pdhA; pyruvate dehydrogenase E1 component subunit beta: IM538_09995; dihydrolipoyl dehydrogenase: lpdA (IM538_10005), lpdA (IM538_12490), lpdA (IM538_16465); pyruvate dehydrogenase E2 component (dihydrolipoyllysine-residue acetyltransferase): IM538_10000, IM538_12495.
Step 4: Enzyme N6-(dihydrolipoyl)lysine <=> Enzyme N6-(lipoyl)lysine. Enzyme N6-(dihydrolipoyl)lysine + NAD+ <=> Enzyme N6-(lipoyl)lysine + NADH + H+ (R07618, EC 1.8.1.4). Catalysed by dihydrolipoyl dehydrogenase: lpdA.

[Reaction sequence 2]
Step 1: Glycine + Lipoylprotein <=> [Protein]-S8-aminomethyldihydrolipoyllysine + CO2 (R03425, EC 1.4.4.2). Catalysed by glycine cleavage system P protein (glycine dehydrogenase) subunit 1: gcvPA (IM538_16750); glycine cleavage system P protein (glycine dehydrogenase) subunit 2: gcvPB (IM538_16745).
Step 2: [Protein]-S8-aminomethyldihydrolipoyllysine + Tetrahydrofolate <=> Dihydrolipoylprotein + 5,10-Methylenetetrahydrofolate + Ammonia (R04125, EC 2.1.2.10). Catalysed by glycine cleavage system T protein (aminomethyltransferase): gcvT (IM538_16755).
Step 3: Dihydrolipoylprotein <=> Lipoylprotein. Dihydrolipoylprotein + NAD+ <=> Lipoylprotein + NADH + H+ (R03815, EC 1.8.1.4). Catalysed by dihydrolipoyl dehydrogenase: lpdA.
Step 4: From the substrate of step 2: Glycine + Tetrahydrofolate => Ammonia + 5,10-Methylenetetrahydrofolate. Glycine + Tetrahydrofolate + NAD+ <=> 5,10-Methylenetetrahydrofolate + Ammonia + CO2 + NADH + H+ (R01221, EC 1.4.1.27). Catalysed by glycine cleavage system P protein (glycine dehydrogenase) subunit 1: gcvPA; glycine cleavage system P protein (glycine dehydrogenase) subunit 2: gcvPB; dihydrolipoyl dehydrogenase: lpdA; glycine cleavage system T protein (aminomethyltransferase): gcvT; glycine cleavage system H protein: gcvH (IM538_20405).

[Reaction sequence 3]
Step 1: Octanoyl-[acp] => [Glycine cleavage system H]-N6-octanoyl-L-lysine. Octanoyl-[acp] + Glycine cleavage system H <=> [Glycine cleavage system H]-N6-octanoyl-L-lysine + Acyl-carrier protein (R12428, EC 2.3.1.181). Catalysed by lipoyl(octanoyl) transferase: IM538_16670.
Step 2: [Glycine cleavage system H]-N6-octanoyl-L-lysine => Dihydrolipoylprotein. [Glycine cleavage system H]-N6-octanoyl-L-lysine + [Fe-S] cluster scaffold protein carrying a [4Fe-4S]2+ cluster + 2 S-Adenosyl-L-methionine + 2 Reduced [2Fe-2S] ferredoxin + 8 H+ <=> Dihydrolipoylprotein + [Fe-S] cluster scaffold protein + 2 Hydrogen sulfide + 4 Fe2+ + 2 L-Methionine + 2 5'-Deoxyadenosine + 2 Oxidized [2Fe-2S] ferredoxin (R12424, EC 2.8.1.8). Catalysed by lipoyl synthase: lipA (IM538_20275).
Step 3: Dihydrolipoylprotein => Enzyme N6-(dihydrolipoyl)lysine. Dihydrolipoylprotein + Lipoyl-carrier protein E2 <=> Glycine cleavage system H + Enzyme N6-(dihydrolipoyl)lysine (R12432, EC 2.3.1.204). Catalysed by lipoyl-[GcvH]:protein N-lipoyltransferase: IM538_22875.

[Further reactions]
[Lipoyl-carrier protein E2]-N6-octanoyl-L-lysine => Enzyme N6-(dihydrolipoyl)lysine. [Lipoyl-carrier protein E2]-N6-octanoyl-L-lysine + [Fe-S] cluster scaffold protein carrying a [4Fe-4S]2+ cluster + 2 S-Adenosyl-L-methionine + 2 Reduced [2Fe-2S] ferredoxin + 8 H+ <=> Enzyme N6-(dihydrolipoyl)lysine + [Fe-S] cluster scaffold protein + 2 Hydrogen sulfide + 4 Fe2+ + 2 L-Methionine + 2 5'-Deoxyadenosine + 2 Oxidized [2Fe-2S] ferredoxin (R12423, EC 2.8.1.8). Catalysed by lipoyl synthase: lipA.
Links Enzyme N6-(dihydrolipoyl)lysine + 2-Methylpropanoyl-CoA and [Dihydrolipoyllysine-residue (2-methylpropanoyl)transferase] S-(2-methylpropanoyl)dihydrolipoyllysine. 2-Methylpropanoyl-CoA + Enzyme N6-(dihydrolipoyl)lysine <=> CoA + [Dihydrolipoyllysine-residue (2-methylpropanoyl)transferase] S-(2-methylpropanoyl)dihydrolipoyllysine (R02662, EC 2.3.1.168). Catalysed by 2-oxoisovalerate dehydrogenase E2 component (dihydrolipoyl transacylase): IM538_16450.
Links Enzyme N6-(dihydrolipoyl)lysine + (S)-2-Methylbutanoyl-CoA and [Dihydrolipoyllysine-residue (2-methylpropanoyl)transferase] S-(2-methylbutanoyl)dihydrolipoyllysine. (S)-2-Methylbutanoyl-CoA + Enzyme N6-(dihydrolipoyl)lysine <=> CoA + [Dihydrolipoyllysine-residue (2-methylpropanoyl)transferase] S-(2-methylbutanoyl)dihydrolipoyllysine (R03174, EC 2.3.1.168). Catalysed by 2-oxoisovalerate dehydrogenase E2 component (dihydrolipoyl transacylase): IM538_16450.
Links Enzyme N6-(dihydrolipoyl)lysine + 3-Methylbutanoyl-CoA and [Dihydrolipoyllysine-residue (2-methylpropanoyl)transferase] S-(3-methylbutanoyl)dihydrolipoyllysine. 3-Methylbutanoyl-CoA + Enzyme N6-(dihydrolipoyl)lysine <=> CoA + [Dihydrolipoyllysine-residue (2-methylpropanoyl)transferase] S-(3-methylbutanoyl)dihydrolipoyllysine (R04097, EC 2.3.1.168). Catalysed by 2-oxoisovalerate dehydrogenase E2 component (dihydrolipoyl transacylase): IM538_16450.
2-Oxoglutarate + Thiamin diphosphate => 3-Carboxy-1-hydroxypropyl-ThPP. 2-Oxoglutarate + Thiamin diphosphate <=> 3-Carboxy-1-hydroxypropyl-ThPP + CO2 (R00621, EC 1.2.4.2). Catalysed by 2-oxoglutarate dehydrogenase E1 component: IM538_07040.
3-Carboxy-1-hydroxypropyl-ThPP + Enzyme N6-(lipoyl)lysine <=> [Dihydrolipoyllysine-residue succinyltransferase] S-succinyldihydrolipoyllysine + Thiamin diphosphate (R03316, EC 1.2.4.2). Catalysed by 2-oxoglutarate dehydrogenase E1 component: IM538_07040.
Links Thiamin diphosphate + 3-Methyl-2-oxobutanoic acid and 2-Methyl-1-hydroxypropyl-ThPP. 3-Methyl-2-oxobutanoic acid + Thiamin diphosphate <=> 2-Methyl-1-hydroxypropyl-ThPP + CO2 (R07599, EC 1.2.4.4). Catalysed by 2-oxoisovalerate dehydrogenase E1 component subunit alpha: IM538_16460; 2-oxoisovalerate dehydrogenase E1 component subunit beta: IM538_12500, IM538_16455.
Links 2-Methyl-1-hydroxypropyl-ThPP + Enzyme N6-(lipoyl)lysine and Thiamin diphosphate + [Dihydrolipoyllysine-residue (2-methylpropanoyl)transferase] S-(2-methylpropanoyl)dihydrolipoyllysine. 2-Methyl-1-hydroxypropyl-ThPP + Enzyme N6-(lipoyl)lysine <=> [Dihydrolipoyllysine-residue (2-methylpropanoyl)transferase] S-(2-methylpropanoyl)dihydrolipoyllysine + Thiamin diphosphate (R07600, EC 1.2.4.4). Catalysed by 2-oxoisovalerate dehydrogenase E1 component subunit alpha: IM538_16460; 2-oxoisovalerate dehydrogenase E1 component subunit beta: IM538_12500, IM538_16455.
Links Thiamin diphosphate + 4-Methyl-2-oxopentanoate and 3-Methyl-1-hydroxybutyl-ThPP. 4-Methyl-2-oxopentanoate + Thiamin diphosphate <=> 3-Methyl-1-hydroxybutyl-ThPP + CO2 (R07601, EC 1.2.4.4). Catalysed by 2-oxoisovalerate dehydrogenase E1 component subunit alpha: IM538_16460; 2-oxoisovalerate dehydrogenase E1 component subunit beta: IM538_12500, IM538_16455.
Links 3-Methyl-1-hydroxybutyl-ThPP + Enzyme N6-(lipoyl)lysine and Thiamin diphosphate + [Dihydrolipoyllysine-residue (2-methylpropanoyl)transferase] S-(3-methylbutanoyl)dihydrolipoyllysine. 3-Methyl-1-hydroxybutyl-ThPP + Enzyme N6-(lipoyl)lysine <=> [Dihydrolipoyllysine-residue (2-methylpropanoyl)transferase] S-(3-methylbutanoyl)dihydrolipoyllysine + Thiamin diphosphate (R07602, EC 1.2.4.4). Catalysed by 2-oxoisovalerate dehydrogenase E1 component subunit alpha: IM538_16460; 2-oxoisovalerate dehydrogenase E1 component subunit beta: IM538_12500, IM538_16455.
Links Thiamin diphosphate + (S)-3-Methyl-2-oxopentanoic acid and 2-Methyl-1-hydroxybutyl-ThPP. (S)-3-Methyl-2-oxopentanoic acid + Thiamin diphosphate <=> 2-Methyl-1-hydroxybutyl-ThPP + CO2 (R07603, EC 1.2.4.4). Catalysed by 2-oxoisovalerate dehydrogenase E1 component subunit alpha: IM538_16460; 2-oxoisovalerate dehydrogenase E1 component subunit beta: IM538_12500, IM538_16455.
Links 2-Methyl-1-hydroxybutyl-ThPP + Enzyme N6-(lipoyl)lysine and Thiamin diphosphate + [Dihydrolipoyllysine-residue (2-methylpropanoyl)transferase] S-(2-methylbutanoyl)dihydrolipoyllysine. 2-Methyl-1-hydroxybutyl-ThPP + Enzyme N6-(lipoyl)lysine <=> [Dihydrolipoyllysine-residue (2-methylpropanoyl)transferase] S-(2-methylbutanoyl)dihydrolipoyllysine + Thiamin diphosphate (R07604, EC 1.2.4.4). Catalysed by 2-oxoisovalerate dehydrogenase E1 component subunit alpha: IM538_16460; 2-oxoisovalerate dehydrogenase E1 component subunit beta: IM538_12500, IM538_16455.
[Dihydrolipoyllysine-residue succinyltransferase] S-glutaryldihydrolipoyllysine => Enzyme N6-(dihydrolipoyl)lysine + Glutaryl-CoA. Glutaryl-CoA + Enzyme N6-(dihydrolipoyl)lysine <=> CoA + [Dihydrolipoyllysine-residue succinyltransferase] S-glutaryldihydrolipoyllysine (R02571, EC 2.3.1.61). Catalysed by 2-oxoglutarate dehydrogenase E2 component (dihydrolipoamide succinyltransferase): odhB (IM538_07045).
[Dihydrolipoyllysine-residue succinyltransferase] S-succinyldihydrolipoyllysine => Succinyl-CoA + Enzyme N6-(dihydrolipoyl)lysine. Succinyl-CoA + Enzyme N6-(dihydrolipoyl)lysine <=> CoA + [Dihydrolipoyllysine-residue succinyltransferase] S-succinyldihydrolipoyllysine (R02570, EC 2.3.1.61). Catalysed by 2-oxoglutarate dehydrogenase E2 component (dihydrolipoamide succinyltransferase): odhB.

The pathway described above: Lipoic acid metabolism - Litchfieldia suaedae
KEGG pathway csua00785
Class: Metabolism > Metabolism of cofactors and vitamins

[Modules complete in this genome]
Glycine cleavage system (M00621)
Pyruvate oxidation, pyruvate => acetyl-CoA (M00307)
Lipoic acid biosynthesis, animals and bacteria, octanoyl-ACP => dihydrolipoyl-H => dihydrolipoyl-E2 (M00883)
